EMBL GEMs Chondromyces apiculatus DSM 436: Aromatic Compound degradation
Organism: Chondromyces apiculatus DSM 436
7 reactions and 7 genes.
The model file names no subsystems; reactions are grouped by the subsystem or pathway that their identifiers have in BiGG, VMH, KEGG or MetaCyc, so a group may be only a fragment of its pathway.

1. 4-hydroxybenzoate--coenzyme A ligase, EC 6.2.1.27
   4-Hydroxybenzoate + ATP + CoA -> AMP + Diphosphate + 4 hydroxybenoyl CoA  (cytosol)
   Genes: WP_044248644.1

2. 4-hydroxybenzoylCoA reducatse
   6 H+ + 4 hydroxybenoyl CoA + Ferredoxin (reduced form 4:2) -> H2O + Benzoyl-CoA + Ferredoxin (oxidized form 4:2)  (cytosol)
   Genes: WP_044243693.1 and WP_052376932.1 and WP_081864406.1

3. Succinyl:benzoate CoA transferase
   4 H+ + Succinyl-CoA + Benzoate <-> Succinate + Benzoyl-CoA  (cytosol)
   Genes: WP_044244006.1

4. Succinyl:4-hydroxybenzoate CoA transferase
   4-Hydroxybenzoate + Succinyl-CoA <-> Succinate + 4 hydroxybenoyl CoA  (cytosol)
   Genes: WP_044244006.1

5. Benzyl alcohol dehydrogenase, EC 1.1.1.90
   NAD+ + Benzyl alcohol <-> H+ + NADH + Benzaldehyde  (cytosol)
   Genes: WP_081864668.1

6. Benzaldehyde dehydrogenase, EC 1.2.1.29
   H2O + NAD+ + Benzaldehyde -> 2 H+ + NADH + Benzoate  (cytosol)
   Genes: WP_081865746.1

7. Benzoate CoA ligase, EC 6.2.1.25
   ATP + CoA + 4 H+ + Benzoate -> AMP + Diphosphate + Benzoyl-CoA  (cytosol)
   Genes: WP_044248644.1